RND3 GTPase cycle

Organism: Sus scrofa
Source: Reactome R-SSC-9696264

Inferred computationally, by protein orthology, from the curated human pathway; names of forms and residue numbers follow that pathway's proteins.

Evidence (PubMed): 26756630, 27555595

Part of: RHO GTPase cycle

Steps in order:

Step 1. RND3 binds GTP
GTP [cytosol] + RND3 [plasma membrane] -> RND3:GTP [plasma membrane]
Where:
  RND3:GTP = complex of GTP, RND3
Evidence (PubMed): 8649376
Leads to: step 2

Step 2. RND3 binds effectors
RND3 effectors [cytosol] + RND3:GTP [plasma membrane] -> RND3:GTP:RND3 effectors [plasma membrane]
Where:
  RND3 effectors = any of ARHGAP5, KCTD13, PLEKHG5, ROCK1, TNFAIP1, UBXN11, ANKRD26, ARHGAP21, ARHGAP35, CAV1, CCDC88A, CKAP4, CKB, CPD, DDX4, DEPDC1B, DLG5, Homologues of DSG1, DSP, DST, EPHA2, FAM83B (SACK1B), FLOT2, KTN1, RBM39(2-911), MUC13, NISCH, PICALM, PIK3R1, PIK3R2, PKP4, PTPN13, RASAL2, RBMX, SCRIB, SEMA4F, TMOD3, TXNL1, VANGL1, VANGL2, WDR6
  Homologues of DSG1 = any of DSG1
  RND3:GTP:RND3 effectors = complex of RND3 effectors, RND3:GTP
Evidence (PubMed): 20811643, 12842009, 15738000, 31871319, 18996843, 11940653, 26969432

Genes (42): A0A287B402, ANKRD26, ARHGAP21, ARHGAP35, ARHGAP5, CAV1, CCDC88A, CKAP4, CKB, CPD, DDX4, DEPDC1B, DLG5, DSG1, DSP, DST, EPHA2, FLOT2, KCTD13, KTN1, MUC13, NISCH, PICALM, PIK3R1, PIK3R2, PKP4, PLEKHG5, PTPN13, RASAL2, RBM39, RBMX, ROCK1, SACK1B, SCRIB, SEMA4F, TMOD3, TNFAIP1, TXNL1, UBXN11, VANGL1, VANGL2, WDR6